Formaldehyde degradation in Aspergillus sclerotiicarbonarius CBS 121057

Class: One-carbon metabolism. Proteins placed by automatic annotation (unreviewed entries).

Sub-pathway: formate from formaldehyde (glutathione route)
Step 1 of 3: S-(hydroxymethyl)glutathione synthase (EC 4.4.1.22). Genes: BO78DRAFT_401273 (A0A319DUP3)
  S-(hydroxymethyl)glutathione = glutathione + formaldehyde [RHEA:22488]
